A KEGG organism pathway
Organism: Bombus impatiens (common eastern bumble bee) (Eukaryotes > Animals > Insects > Hymenoptera)
Derived from the reference map by orthology, which does not show that the pathway is active here.

[Genes]
- RpII140 (100750174): DNA-directed RNA polymerase II subunit RPB2 [K03010; EC 2.7.7.6]
- RpII215 (100742572): DNA-directed RNA polymerase II subunit RPB1 [K03006; EC 2.7.7.6]
- RpII33 (100745688): DNA-directed RNA polymerase II subunit RPB3 [K03011]
- Rpb11 (100743624): DNA-directed RNA polymerase II subunit RPB11 isoform X1 [K03008]
- Rpb7 (100743191): DNA-directed RNA polymerase II subunit RPB7 [K03015]
- RpII15 (100740229): DNA-directed RNA polymerase II subunit RPB9 [K03017]
- Polr2M (100747450): DNA-directed RNA polymerase II subunit GRINL1A [K21987]
- RpIII128 (100741476): DNA-directed RNA polymerase III subunit RPC2 isoform X1 [K03021; EC 2.7.7.6]
- Polr3A (100747197): DNA-directed RNA polymerase III subunit RPC1 [K03018; EC 2.7.7.6]
- l(2)37Cg (112211984): probable DNA-directed RNA polymerases I and III subunit RPAC2 [K03020]
- Polr1C (100743369): DNA-directed RNA polymerases I and III subunit RPAC1 [K03027]
- Polr3C (100740393): DNA-directed RNA polymerase III subunit RPC3 [K03023]
- RpIIIC53 (100742110): DNA-directed RNA polymerase III subunit RPC4 [K03026]
- Polr3E (100741272): DNA-directed RNA polymerase III subunit RPC5 [K14721]
- Polr3F (100742385): DNA-directed RNA polymerase III subunit RPC6 [K03025]
- 100747937: DNA-directed RNA polymerase III subunit RPC7-like [K03024]
- Polr3H (100746997): DNA-directed RNA polymerase III subunit RPC8 [K03022]
- crcp (100746804): DNA-directed RNA polymerase III subunit RPC9 [K25304]
- Polr3K (100747201): DNA-directed RNA polymerase III subunit RPC10 [K03019]
- RpI135 (100742287): DNA-directed RNA polymerase I subunit RPA2 isoform X1 [K03002; EC 2.7.7.6]
- RpI1 (100740390): DNA-directed RNA polymerase I subunit RPA1 [K02999; EC 2.7.7.6]
- RpI12 (100748332): DNA-directed RNA polymerase I subunit RPA12 [K03000]
- Polr1F (100747440): eukaryotic translation initiation factor 5B isoform X1 [K03004]
- 100744507: uncharacterized protein LOC100744507 [K03005]
- Rpb5 (100748620): DNA-directed RNA polymerases I, II, and III subunit RPABC1 [K03013]
- RpII18 (100746322): DNA-directed RNA polymerases I, II, and III subunit RPABC2 [K03014]
- Rpb8 (105680630): DNA-directed RNA polymerases I, II, and III subunit RPABC3 [K03016]
- Rpb12 (100741160): DNA-directed RNA polymerases I, II, and III subunit RPABC4 [K03009]
- Rpb10 (100749211): DNA-directed RNA polymerases I, II, and III subunit RPABC5 [K03007]

Name of this pathway: RNA polymerase - Bombus impatiens (common eastern bumble bee)
KEGG pathway bim03020
Class: Genetic Information Processing > Transcription
